Glycerophospholipid metabolism in Serratia symbiotica type strain CWBI 2 3
Subsystem of EMBL GEMs Serratia symbiotica type strain CWBI 2 3, a genome-scale metabolic model of Serratia symbiotica type strain CWBI 2 3. It holds 143 reactions and 16 genes.
The model file names no subsystems; reactions are grouped by the subsystem or pathway that their identifiers have in BiGG, VMH, KEGG or MetaCyc, so a group may be only a fragment of its pathway.

- Dodecanoyl-ACP (n-C12:0ACP) + H+ + Phosphate -> Acyl carrier protein + Dodecanoly-phosphate (n-C12:0) in the cytosol. Acyl-(acyl carrier protein):phosphate acyltransferase (C12:0), encoded by acpP and plsX.
- Dodecanoly-phosphate (n-C12:0) + Glycerol 3-phosphate -> 1-dodecanoyl-sn-glycerol 3-phosphate + H+ + Phosphate in the cytosol. Acyl-phosphate:glycerol-3-phosphate acyltransferase (C12:0), encoded by WP_082026830.1.
- 1-dodecanoyl-sn-glycerol 3-phosphate + Dodecanoyl-ACP (n-C12:0ACP) -> Acyl carrier protein + 1,2-didodecanoyl-sn-glycerol 3-phosphate in the cytosol. 1-tetradecanoyl-sn-glycerol 3-phosphate O-acyltransferase (n-C12:0) (EC 2.3.1.51), encoded by SYMBAF_RS02930 or WP_082027031.1.
- CTP + H+ + 1,2-didodecanoyl-sn-glycerol 3-phosphate -> CDP-1,2-didodecanoylglycerol + Diphosphate in the cytosol. CDP-diacylglycerol synthetase (n-C12:0) (EC 2.7.7.41), encoded by cdsA.
- CDP-1,2-didodecanoylglycerol + H2O -> CMP + 2 H+ + 1,2-didodecanoyl-sn-glycerol 3-phosphate in the cytosol. CDP-Diacylglycerol pyrophostatase (n-C12:0) (EC 3.6.1.26), encoded by WP_082026924.1.
- H2O + 1,2-didodecanoyl-sn-glycerol 3-phosphate -> 1,2-Diacyl-sn-glycerol (didodecanoyl, n-C12:0) + Phosphate in the cytosol. Phosphatidate phosphatase (n-C12:0), encoded by pgpB.
- 1,2-Diacyl-sn-glycerol (didodecanoyl, n-C12:0) + ATP -> ADP + H+ + 1,2-didodecanoyl-sn-glycerol 3-phosphate in the cytosol. Diacylglycerol kinase (n-C12:0), encoded by SYMBAF_RS14370.
- CDP-1,2-didodecanoylglycerol + Glycerol 3-phosphate -> CMP + H+ + Phosphatidylglycerophosphate (didodecanoyl, n-C12:0) in the cytosol. Phosphatidylglycerol synthase (n-C12:0) (EC 2.7.8.5), encoded by pgsA.
- H2O + Phosphatidylglycerophosphate (didodecanoyl, n-C12:0) -> Phosphatidylglycerol (didodecanoyl, n-C12:0) + Phosphate in the cytosol. Phosphatidylglycerol phosphate phosphatase (n-C14:0) (EC 3.1.3.27), encoded by pgpB or pgpA.
- CDP-1,2-didodecanoylglycerol + L-Serine -> CMP + H+ + Phosphatidylserine (didodecanoyl, n-C12:0) in the cytosol. Phosphatidylserine syntase (n-C12:0) (EC 2.7.8.8), encoded by pssA.
- H+ + Phosphatidylserine (didodecanoyl, n-C12:0) -> CO2 + Phosphatidylethanolamine (didodecanoyl, n-C12:0) in the cytosol. Phosphatidylserine decarboxylase (n-C12:0) (EC 4.1.1.65), encoded by asd.
- H+ + Myristoyl-ACP (n-C14:0ACP) + Phosphate -> Acyl carrier protein + Tetradecanoyl-phosphate (n-C14:0) in the cytosol. Acyl-(acyl carrier protein):phosphate acyltransferase (C14:0), encoded by acpP and plsX.
- Glycerol 3-phosphate + Tetradecanoyl-phosphate (n-C14:0) -> 1-tetradecanoyl-sn-glycerol 3-phosphate + H+ + Phosphate in the cytosol. Acyl-phosphate:glycerol-3-phosphate acyltransferase (C14:0), encoded by WP_082026830.1.
- 1-tetradecanoyl-sn-glycerol 3-phosphate + Myristoyl-ACP (n-C14:0ACP) -> Acyl carrier protein + 1,2-ditetradecanoyl-sn-glycerol 3-phosphate in the cytosol. 1-tetradecanoyl-sn-glycerol 3-phosphate O-acyltransferase (n-C14:0) (EC 2.3.1.51), encoded by SYMBAF_RS02930 or WP_082027031.1.
- CTP + H+ + 1,2-ditetradecanoyl-sn-glycerol 3-phosphate -> CDP-1,2-ditetradecanoylglycerol + Diphosphate in the cytosol. CDP-diacylglycerol synthetase (n-C14:0) (EC 2.7.7.41), encoded by cdsA.
- CDP-1,2-ditetradecanoylglycerol + H2O -> CMP + 2 H+ + 1,2-ditetradecanoyl-sn-glycerol 3-phosphate in the cytosol. CDP-Diacylglycerol pyrophostatase (n-C14:0) (EC 3.6.1.26), encoded by WP_082026924.1.
- H2O + 1,2-ditetradecanoyl-sn-glycerol 3-phosphate -> 1,2-Diacyl-sn-glycerol (ditetradecanoyl, n-C14:0) + Phosphate in the cytosol. Phosphatidate phosphatase (n-C14:0), encoded by pgpB.
- 1,2-Diacyl-sn-glycerol (ditetradecanoyl, n-C14:0) + ATP -> ADP + H+ + 1,2-ditetradecanoyl-sn-glycerol 3-phosphate in the cytosol. Diacylglycerol kinase (n-C14:0), encoded by SYMBAF_RS14370.
- CDP-1,2-ditetradecanoylglycerol + Glycerol 3-phosphate -> CMP + H+ + Phosphatidylglycerophosphate (ditetradecanoyl, n-C14:0) in the cytosol. Phosphatidylglycerol synthase (n-C14:0), encoded by pgsA.
- H2O + Phosphatidylglycerophosphate (ditetradecanoyl, n-C14:0) -> Phosphatidylglycerol (ditetradecanoyl, n-C14:0) + Phosphate in the cytosol. Phosphatidylglycerol phosphate phosphatase (n-C14:0), encoded by pgpB or pgpA.
- CDP-1,2-ditetradecanoylglycerol + L-Serine -> CMP + H+ + Phosphatidylserine (ditetradecanoyl, n-C14:0) in the cytosol. Phosphatidylserine syntase (n-C14:0), encoded by pssA.
- H+ + Phosphatidylserine (ditetradecanoyl, n-C14:0) -> CO2 + Phosphatidylethanolamine (ditetradecanoyl, n-C14:0) in the cytosol. Phosphatidylserine decarboxylase (n-C14:0), encoded by asd.
- H+ + Phosphate + Cis-tetradec-7-enoyl-[acyl-carrier protein] (n-C14:1) -> Acyl carrier protein + Tetradecanoyl-phosphate (n-C14:1) in the cytosol. Acyl-(acyl carrier protein):phosphate acyltransferase (C14:1), encoded by acpP and plsX.
- Glycerol 3-phosphate + Tetradecanoyl-phosphate (n-C14:1) -> 1-tetradec-7-enoyl-sn-glycerol 3-phosphate + H+ + Phosphate in the cytosol. Acyl-phosphate:glycerol-3-phosphate acyltransferase (C14:1), encoded by WP_082026830.1.
- 1-tetradec-7-enoyl-sn-glycerol 3-phosphate + Cis-tetradec-7-enoyl-[acyl-carrier protein] (n-C14:1) -> Acyl carrier protein + 1,2-ditetradec-7-enoyl-sn-glycerol 3-phosphate in the cytosol. 1-tetradec-7-enoyl-sn-glycerol 3-phosphate O-acyltransferase (n-C14:1) (EC 2.3.1.51), encoded by SYMBAF_RS02930 or WP_082027031.1.
- CTP + H+ + 1,2-ditetradec-7-enoyl-sn-glycerol 3-phosphate -> CDP-1,2-ditetradec-7-enoylglycerol + Diphosphate in the cytosol. CDP-diacylglycerol synthetase (n-C14:1) (EC 2.7.7.41), encoded by cdsA.
- CDP-1,2-ditetradec-7-enoylglycerol + H2O -> CMP + 2 H+ + 1,2-ditetradec-7-enoyl-sn-glycerol 3-phosphate in the cytosol. CDP-Diacylglycerol pyrophostatase (n-C14:1) (EC 3.6.1.26), encoded by WP_082026924.1.
- H2O + 1,2-ditetradec-7-enoyl-sn-glycerol 3-phosphate -> 1,2-Diacyl-sn-glycerol (ditetradec-7-enoyl, n-C14:1) + Phosphate in the cytosol. Phosphatidate phosphatase (n-C14:1), encoded by pgpB.
- 1,2-Diacyl-sn-glycerol (ditetradec-7-enoyl, n-C14:1) + ATP -> ADP + H+ + 1,2-ditetradec-7-enoyl-sn-glycerol 3-phosphate in the cytosol. Diacylglycerol kinase (n-C14:1), encoded by SYMBAF_RS14370.
- CDP-1,2-ditetradec-7-enoylglycerol + Glycerol 3-phosphate -> CMP + H+ + Phosphatidylglycerophosphate (ditetradec-7-enoyl, n-C14:1) in the cytosol. Phosphatidylglycerol synthase (n-C14:1), encoded by pgsA.
- H2O + Phosphatidylglycerophosphate (ditetradec-7-enoyl, n-C14:1) -> Phosphatidylglycerol (ditetradec-7-enoyl, n-C14:1) + Phosphate in the cytosol. Phosphatidylglycerol phosphate phosphatase (n-C14:1), encoded by pgpB or pgpA.
- CDP-1,2-ditetradec-7-enoylglycerol + L-Serine -> CMP + H+ + Phosphatidylserine (ditetradec-7-enoyl, n-C14:1) in the cytosol. Phosphatidylserine syntase (n-C14:1), encoded by pssA.
- H+ + Phosphatidylserine (ditetradec-7-enoyl, n-C14:1) -> CO2 + Phosphatidylethanolamine (ditetradec-7-enoyl, n-C14:1) in the cytosol. Phosphatidylserine decarboxylase (n-C14:1), encoded by asd.
- H+ + Palmitoyl-ACP (n-C16:0ACP) + Phosphate -> Acyl carrier protein + Hexadecanoyl-phosphate (n-C16:0) in the cytosol. Acyl-(acyl carrier protein):phosphate acyltransferase (C16:0), encoded by acpP and plsX.
- Glycerol 3-phosphate + Hexadecanoyl-phosphate (n-C16:0) -> 1-hexadecanoyl-sn-glycerol 3-phosphate + H+ + Phosphate in the cytosol. Acyl-phosphate:glycerol-3-phosphate acyltransferase (C16:0), encoded by WP_082026830.1.
- 1-hexadecanoyl-sn-glycerol 3-phosphate + Palmitoyl-ACP (n-C16:0ACP) -> Acyl carrier protein + 1,2-dihexadecanoyl-sn-glycerol 3-phosphate in the cytosol. 1-hexadecanoyl-sn-glycerol 3-phosphate O-acyltransferase (n-C16:0) (EC 2.3.1.51), encoded by SYMBAF_RS02930 or WP_082027031.1.
- CTP + H+ + 1,2-dihexadecanoyl-sn-glycerol 3-phosphate -> CDP-1,2-dihexadecanoylglycerol + Diphosphate in the cytosol. CDP-diacylglycerol synthetase (n-C16:0) (EC 2.7.7.41), encoded by cdsA.
- CDP-1,2-dihexadecanoylglycerol + H2O -> CMP + 2 H+ + 1,2-dihexadecanoyl-sn-glycerol 3-phosphate in the cytosol. CDP-Diacylglycerol pyrophostatase (n-C16:0) (EC 3.6.1.26), encoded by WP_082026924.1.
- H2O + 1,2-dihexadecanoyl-sn-glycerol 3-phosphate -> 1,2-Diacyl-sn-glycerol (dihexadecanoyl, n-C16:0) + Phosphate in the cytosol. Phosphatidate phosphatase (n-C16:0) (EC 3.1.3.4), encoded by pgpB.
- 1,2-Diacyl-sn-glycerol (dihexadecanoyl, n-C16:0) + ATP -> ADP + H+ + 1,2-dihexadecanoyl-sn-glycerol 3-phosphate in the cytosol. Diacylglycerol kinase (n-C16:0) (EC 2.7.1.107), encoded by SYMBAF_RS14370.
- CDP-1,2-dihexadecanoylglycerol + Glycerol 3-phosphate -> CMP + H+ + Phosphatidylglycerophosphate (dihexadecanoyl, n-C16:0) in the cytosol. Phosphatidylglycerol synthase (n-C16:0) (EC 2.7.8.5), encoded by pgsA.
- H2O + Phosphatidylglycerophosphate (dihexadecanoyl, n-C16:0) -> Phosphatidylglycerol (dihexadecanoyl, n-C16:0) + Phosphate in the cytosol. Phosphatidylglycerol phosphate phosphatase (n-C16:0) (EC 3.1.3.27), encoded by pgpB or pgpA.
- CDP-1,2-dihexadecanoylglycerol + L-Serine -> CMP + H+ + Phosphatidylserine (dihexadecanoyl, n-C16:0) in the cytosol. Phosphatidylserine syntase (n-C16:0) (EC 2.7.8.8), encoded by pssA.
- H+ + Phosphatidylserine (dihexadecanoyl, n-C16:0) -> CO2 + Phosphatidylethanolamine (dihexadecanoyl, n-C16:0) in the cytosol. Phosphatidylserine decarboxylase (n-C16:0) (EC 4.1.1.65), encoded by asd.
- H+ + Cis-hexadec-9-enoyl-[acyl-carrier protein] (n-C16:1) + Phosphate -> Acyl carrier protein + Hexadecanoyl-phosphate (n-C16:1) in the cytosol. Acyl-(acyl carrier protein):phosphate acyltransferase (C16:1), encoded by acpP and plsX.
- Glycerol 3-phosphate + Hexadecanoyl-phosphate (n-C16:1) -> 1-hexadec-9-enoyl-sn-glycerol 3-phosphate + H+ + Phosphate in the cytosol. Acyl-phosphate:glycerol-3-phosphate acyltransferase (C16:1), encoded by WP_082026830.1.
- 1-hexadec-9-enoyl-sn-glycerol 3-phosphate + Cis-hexadec-9-enoyl-[acyl-carrier protein] (n-C16:1) -> Acyl carrier protein + 1,2-dihexadec-9-enoyl-sn-glycerol 3-phosphate in the cytosol. 1-hexadec-7-enoyl-sn-glycerol 3-phosphate O-acyltransferase (n-C16:1) (EC 2.3.1.51), encoded by SYMBAF_RS02930 or WP_082027031.1.
- CTP + H+ + 1,2-dihexadec-9-enoyl-sn-glycerol 3-phosphate -> CDP-1,2-dihexadec-9-enoylglycerol + Diphosphate in the cytosol. CDP-diacylglycerol synthetase (n-C16:1) (EC 2.7.7.41), encoded by cdsA.
- CDP-1,2-dihexadec-9-enoylglycerol + H2O -> CMP + 2 H+ + 1,2-dihexadec-9-enoyl-sn-glycerol 3-phosphate in the cytosol. CDP-Diacylglycerol pyrophostatase (n-C16:1) (EC 3.6.1.26), encoded by WP_082026924.1.
- H2O + 1,2-dihexadec-9-enoyl-sn-glycerol 3-phosphate -> 1,2-Diacyl-sn-glycerol (dihexadec-9-enoyl, n-C16:1) + Phosphate in the cytosol. Phosphatidate phosphatase (n-C16:1), encoded by pgpB.
- 1,2-Diacyl-sn-glycerol (dihexadec-9-enoyl, n-C16:1) + ATP -> ADP + H+ + 1,2-dihexadec-9-enoyl-sn-glycerol 3-phosphate in the cytosol. Diacylglycerol kinase (n-C16:1), encoded by SYMBAF_RS14370.
- CDP-1,2-dihexadec-9-enoylglycerol + Glycerol 3-phosphate -> CMP + H+ + Phosphatidylglycerophosphate (dihexadec-9-enoyl, n-C16:1) in the cytosol. Phosphatidylglycerol synthase (n-C16:1) (EC 2.7.8.5), encoded by pgsA.
- H2O + Phosphatidylglycerophosphate (dihexadec-9-enoyl, n-C16:1) -> Phosphatidylglycerol (dihexadec-9-enoyl, n-C16:1) + Phosphate in the cytosol. Phosphatidylglycerol phosphate phosphatase (n-C16:1) (EC 3.1.3.27), encoded by pgpB or pgpA.
- CDP-1,2-dihexadec-9-enoylglycerol + L-Serine -> CMP + H+ + Phosphatidylserine (dihexadec-9-enoyl, n-C16:1) in the cytosol. Phosphatidylserine syntase (n-C16:1) (EC 2.7.8.8), encoded by pssA.
- H+ + Phosphatidylserine (dihexadec-9-enoyl, n-C16:1) -> CO2 + Phosphatidylethanolamine (dihexadec-9enoyl, n-C16:1) in the cytosol. Phosphatidylserine decarboxylase (n-C16:1) (EC 4.1.1.65), encoded by asd.
- H+ + Octadecanoyl-ACP (n-C18:0ACP) + Phosphate -> Acyl carrier protein + Octadecanoyl-phosphate (n-C18:0) in the cytosol. Acyl-(acyl carrier protein):phosphate acyltransferase (C18:0), encoded by acpP and plsX.
- Glycerol 3-phosphate + Octadecanoyl-phosphate (n-C18:0) -> 1-octadecanoyl-sn-glycerol 3-phosphate + H+ + Phosphate in the cytosol. Acyl-phosphate:glycerol-3-phosphate acyltransferase (C18:0), encoded by WP_082026830.1.
- 1-octadecanoyl-sn-glycerol 3-phosphate + Octadecanoyl-ACP (n-C18:0ACP) -> Acyl carrier protein + 1,2-dioctadecanoyl-sn-glycerol 3-phosphate in the cytosol. 1-octadecanoyl-sn-glycerol 3-phosphate O-acyltransferase (n-C18:0) (EC 2.3.1.51), encoded by SYMBAF_RS02930 or WP_082027031.1.
- CTP + H+ + 1,2-dioctadecanoyl-sn-glycerol 3-phosphate -> CDP-1,2-dioctadecanoylglycerol + Diphosphate in the cytosol. CDP-diacylglycerol synthetase (n-C18:0) (EC 2.7.7.41), encoded by cdsA.
- CDP-1,2-dioctadecanoylglycerol + H2O -> CMP + 2 H+ + 1,2-dioctadecanoyl-sn-glycerol 3-phosphate in the cytosol. CDP-Diacylglycerol pyrophostatase (n-C18:0) (EC 3.6.1.26), encoded by WP_082026924.1.
- H2O + 1,2-dioctadecanoyl-sn-glycerol 3-phosphate -> 1,2-Diacyl-sn-glycerol (dioctadecanoyl, n-C18:0) + Phosphate in the cytosol. Phosphatidate phosphatase (n-C18:0), encoded by pgpB.
- 1,2-Diacyl-sn-glycerol (dioctadecanoyl, n-C18:0) + ATP -> ADP + H+ + 1,2-dioctadecanoyl-sn-glycerol 3-phosphate in the cytosol. Diacylglycerol kinase (n-C18:0), encoded by SYMBAF_RS14370.
- CDP-1,2-dioctadecanoylglycerol + Glycerol 3-phosphate -> CMP + H+ + Phosphatidylglycerophosphate (dioctadecanoyl, n-C18:0) in the cytosol. Phosphatidylglycerol synthase (n-C18:0) (EC 2.7.8.5), encoded by pgsA.
- H2O + Phosphatidylglycerophosphate (dioctadecanoyl, n-C18:0) -> Phosphatidylglycerol (dioctadecanoyl, n-C18:0) + Phosphate in the cytosol. Phosphatidylglycerol phosphate phosphatase (n-C18:0) (EC 3.1.3.27), encoded by pgpB or pgpA.
- CDP-1,2-dioctadecanoylglycerol + L-Serine -> CMP + H+ + Phosphatidylserine (dioctadecanoyl, n-C18:0) in the cytosol. Phosphatidylserine syntase (n-C18:0) (EC 2.7.8.8), encoded by pssA.
- H+ + Phosphatidylserine (dioctadecanoyl, n-C18:0) -> CO2 + Phosphatidylethanolamine (dioctadecanoyl, n-C18:0) in the cytosol. Phosphatidylserine decarboxylase (n-C18:0) (EC 4.1.1.65), encoded by asd.
- H+ + Cis-octadec-11-enoyl-[acyl-carrier protein] (n-C18:1) + Phosphate -> Acyl carrier protein + Octadecanoyl-phosphate (n-C18:1) in the cytosol. Acyl-(acyl carrier protein):phosphate acyltransferase (C18:1), encoded by acpP and plsX.
- Glycerol 3-phosphate + Octadecanoyl-phosphate (n-C18:1) -> 1-octadec-11-enoyl-sn-glycerol 3-phosphate + H+ + Phosphate in the cytosol. Acyl-phosphate:glycerol-3-phosphate acyltransferase (C18:1), encoded by WP_082026830.1.
- 1-octadec-11-enoyl-sn-glycerol 3-phosphate + Cis-octadec-11-enoyl-[acyl-carrier protein] (n-C18:1) -> Acyl carrier protein + 1,2-dioctadec-11-enoyl-sn-glycerol 3-phosphate in the cytosol. 1-octadec-7-enoyl-sn-glycerol 3-phosphate O-acyltransferase (n-C18:1) (EC 2.3.1.51), encoded by SYMBAF_RS02930 or WP_082027031.1.
- CTP + H+ + 1,2-dioctadec-11-enoyl-sn-glycerol 3-phosphate -> CDP-1,2-dioctadec-11-enoylglycerol + Diphosphate in the cytosol. CDP-diacylglycerol synthetase (n-C18:1) (EC 2.7.7.41), encoded by cdsA.
- CDP-1,2-dioctadec-11-enoylglycerol + H2O -> CMP + 2 H+ + 1,2-dioctadec-11-enoyl-sn-glycerol 3-phosphate in the cytosol. CDP-Diacylglycerol pyrophostatase (n-C18:1) (EC 3.6.1.26), encoded by WP_082026924.1.
- H2O + 1,2-dioctadec-11-enoyl-sn-glycerol 3-phosphate -> 1,2-Diacyl-sn-glycerol (dioctadec-11-enoyl, n-C18:1) + Phosphate in the cytosol. Phosphatidate phosphatase (n-C18:1), encoded by pgpB.
- 1,2-Diacyl-sn-glycerol (dioctadec-11-enoyl, n-C18:1) + ATP -> ADP + H+ + 1,2-dioctadec-11-enoyl-sn-glycerol 3-phosphate in the cytosol. Diacylglycerol kinase (n-C18:1), encoded by SYMBAF_RS14370.
- CDP-1,2-dioctadec-11-enoylglycerol + Glycerol 3-phosphate -> CMP + H+ + Phosphatidylglycerophosphate (dioctadec-11-enoyl, n-C18:1) in the cytosol. Phosphatidylglycerol synthase (n-C18:1) (EC 2.7.8.5), encoded by pgsA.
- H2O + Phosphatidylglycerophosphate (dioctadec-11-enoyl, n-C18:1) -> Phosphatidylglycerol (dioctadec-11-enoyl, n-C18:1) + Phosphate in the cytosol. Phosphatidylglycerol phosphate phosphatase (n-C18:1) (EC 3.1.3.27), encoded by pgpB or pgpA.
- CDP-1,2-dioctadec-11-enoylglycerol + L-Serine -> CMP + H+ + Phosphatidylserine (dioctadec-11-enoyl, n-C18:1) in the cytosol. Phosphatidylserine syntase (n-C18:1) (EC 2.7.8.8), encoded by pssA.
- H+ + Phosphatidylserine (dioctadec-11-enoyl, n-C18:1) -> CO2 + Phosphatidylethanolamine (dioctadec-11-enoyl, n-C18:1) in the cytosol. Phosphatidylserine decarboxylase (n-C18:1) (EC 4.1.1.65), encoded by asd.
- Dihydroxyacetone phosphate + H+ + NADPH -> Glycerol 3-phosphate + NADP+ in the cytosol. Glycerol-3-phosphate dehydrogenase (NADP) (EC 1.1.1.94), encoded by gpsA.
- Dodecanoyl-ACP (n-C12:0ACP) + Glycerol 3-phosphate -> 1-dodecanoyl-sn-glycerol 3-phosphate + Acyl carrier protein in the cytosol. Glycerol-3-phosphate acyltransferase (C12:0) (EC 2.3.1.15), encoded by plsB or (acpP and plsB).
- Glycerol 3-phosphate + Myristoyl-ACP (n-C14:0ACP) -> 1-tetradecanoyl-sn-glycerol 3-phosphate + Acyl carrier protein in the cytosol. Glycerol-3-phosphate acyltransferase (C14:0) (EC 2.3.1.15), encoded by plsB or (acpP and plsB).
- Glycerol 3-phosphate + Cis-tetradec-7-enoyl-[acyl-carrier protein] (n-C14:1) -> 1-tetradec-7-enoyl-sn-glycerol 3-phosphate + Acyl carrier protein in the cytosol. Glycerol-3-phosphate acyltransferase (C14:1) (EC 2.3.1.15), encoded by plsB or (acpP and plsB).
- Glycerol 3-phosphate + Palmitoyl-ACP (n-C16:0ACP) -> 1-hexadecanoyl-sn-glycerol 3-phosphate + Acyl carrier protein in the cytosol. Glycerol-3-phosphate acyltransferase (C16:0) (EC 2.3.1.15), encoded by plsB or (acpP and plsB).
- Glycerol 3-phosphate + Cis-hexadec-9-enoyl-[acyl-carrier protein] (n-C16:1) -> 1-hexadec-9-enoyl-sn-glycerol 3-phosphate + Acyl carrier protein in the cytosol. Glycerol-3-phosphate acyltransferase (C16:1) (EC 2.3.1.15), encoded by plsB or (acpP and plsB).
- Glycerol 3-phosphate + Octadecanoyl-ACP (n-C18:0ACP) -> 1-octadecanoyl-sn-glycerol 3-phosphate + Acyl carrier protein in the cytosol. Glycerol-3-phosphate acyltransferase (C18:0) (EC 2.3.1.15), encoded by plsB or (acpP and plsB).
- Glycerol 3-phosphate + Cis-octadec-11-enoyl-[acyl-carrier protein] (n-C18:1) -> 1-octadec-11-enoyl-sn-glycerol 3-phosphate + Acyl carrier protein in the cytosol. Glycerol-3-phosphate acyltransferase (C18:1) (EC 2.3.1.15), encoded by plsB or (acpP and plsB).
- Sn-Glycero-3-phosphocholine + H2O -> Choline + Glycerol 3-phosphate + H+ in the periplasm. Glycerophosphodiester phosphodiesterase (Glycerophosphocholine) (EC 3.1.4.46), no gene assigned.
- Glycerophosphoserine + H2O -> Glycerol 3-phosphate + H+ + L-Serine in the periplasm. Glycerophosphodiester phosphodiesterase (Glycerophosphoserine) (EC 3.1.4.46), no gene assigned.
- Sn-Glycero-3-phospho-1-inositol + H2O -> Glycerol 3-phosphate + H+ + Myo-Inositol in the periplasm. Glycerophosphodiester phosphodiesterase (Glycerophosphoinositol) (EC 3.1.4.44), no gene assigned.
- 2-tetradec-7-enoyl-sn-glycerol 3-phosphate + H2O -> Glycerol 3-phosphate + 2 H+ + Tetradecenoate (n-C14:1) in the cytosol. Lysophospholipase L2 (2-acylglycerophosphotidate, n-C14:1) (EC 3.1.1.5), no gene assigned.
- 2-hexadec-9-enoyl-sn-glycerol 3-phosphate + H2O -> Glycerol 3-phosphate + 2 H+ + Hexadecenoate (n-C16:1) in the cytosol. Lysophospholipase L2 (2-acylglycerophosphotidate, n-C16:1), no gene assigned.
- 2-Acyl-sn-glycero-3-phosphoethanolamine (n-C14:1) + H2O -> Sn-Glycero-3-phosphoethanolamine + H+ + Tetradecenoate (n-C14:1) in the cytosol. Lysophospholipase L2 (2-acylglycerophosphoethanolamine, n-C14:1), no gene assigned.
- Sn-Glycero-3-phosphoethanolamine + H2O -> Ethanolamine + Glycerol 3-phosphate + H+ in the cytosol. Glycerophosphodiester phosphodiesterase (Glycerophosphoethanolamine) (EC 3.1.4.46), no gene assigned.
- H2O + Phosphatidylglycerophosphate (didodecanoyl, n-C12:0) -> Phosphatidylglycerol (didodecanoyl, n-C12:0) + Phosphate in the periplasm. Phosphatidylglycerol phosphate phosphatase (periplasm, n-C14:0) (EC 3.1.3.27), encoded by pgpB or pgpA.
- 2 Phosphatidylglycerol (didodecanoyl, n-C12:0) <-> Cardiolipin (tetradodecanoyl, n-C12:0) + Glycerol in the periplasm. Cardiolipin synthase (periplasmic, n-C12:0), encoded by cls.
- Cardiolipin (tetradodecanoyl, n-C12:0) + H2O -> H+ + 1,2-didodecanoyl-sn-glycerol 3-phosphate + Phosphatidylglycerol (didodecanoyl, n-C12:0) in the periplasm. Cardiolipin hydrolase (periplasm, n-C12:0), no gene assigned.
- H2O + 1,2-didodecanoyl-sn-glycerol 3-phosphate -> 1,2-Diacyl-sn-glycerol (didodecanoyl, n-C12:0) + Phosphate in the periplasm. Phosphatidate phosphatase (periplasmic, n-C12:0), encoded by pgpB.
- H2O + Phosphatidylglycerol (didodecanoyl, n-C12:0) -> 1-Acyl-sn-glycero-3-phosphoglycerol (n-C12:0) + Dodecanoate (n-C12:0) + H+ in the periplasm. Phospholipase A2 (phosphatidylglycerol, n-C12:0) (periplasm), no gene assigned.
- 1-Acyl-sn-glycero-3-phosphoglycerol (n-C12:0) + H2O -> Dodecanoate (n-C12:0) + Glycerophosphoglycerol + H+ in the periplasm. Lysophospholipase L1 (2-acylglycerophosphoglycerol, n-C12:0) (periplasm), no gene assigned.
- Glycerophosphoglycerol + H2O -> Glycerol + Glycerol 3-phosphate + H+ in the periplasm. Glycerophosphodiester phosphodiesterase (Glycerophosphoglycerol) (EC 3.1.4.46), no gene assigned.
- 2 Phosphatidylglycerol (ditetradecanoyl, n-C14:0) <-> Cardiolipin (tetratetradecanoyl, n-C14:0) + Glycerol in the periplasm. Cardiolipin synthase (periplasmic, n-C14:0), encoded by cls.
- Cardiolipin (tetratetradecanoyl, n-C14:0) + H2O -> H+ + 1,2-ditetradecanoyl-sn-glycerol 3-phosphate + Phosphatidylglycerol (ditetradecanoyl, n-C14:0) in the periplasm. Cardiolipin hydrolase (periplasm, n-C14:0), no gene assigned.
- H2O + 1,2-ditetradecanoyl-sn-glycerol 3-phosphate -> 1,2-Diacyl-sn-glycerol (ditetradecanoyl, n-C14:0) + Phosphate in the periplasm. Phosphatidate phosphatase (periplasmic, n-C14:0), encoded by pgpB.
- H2O + Phosphatidylglycerol (ditetradecanoyl, n-C14:0) -> 1-Acyl-sn-glycero-3-phosphoglycerol (n-C14:0) + H+ + Tetradecanoate (n-C14:0) in the periplasm. Phospholipase A2 (phosphatidylglycerol, n-C14:0) (periplasm), no gene assigned.
- 1-Acyl-sn-glycero-3-phosphoglycerol (n-C14:0) + H2O -> Glycerophosphoglycerol + H+ + Tetradecanoate (n-C14:0) in the periplasm. Lysophospholipase L1 (2-acylglycerophosphoglycerol, n-C14:0) (periplasm), no gene assigned.
- 2 Phosphatidylglycerol (ditetradec-7-enoyl, n-C14:1) <-> Cardiolipin (tetratetradec-7-enoyl, n-C14:1) + Glycerol in the periplasm. Cardiolipin synthase (periplasmic, n-C14:1), encoded by cls.
- Cardiolipin (tetratetradec-7-enoyl, n-C14:1) + H2O -> H+ + 1,2-ditetradec-7-enoyl-sn-glycerol 3-phosphate + Phosphatidylglycerol (ditetradec-7-enoyl, n-C14:1) in the periplasm. Cardiolipin hydrolase (periplasm, n-C14:1), no gene assigned.
- H2O + 1,2-ditetradec-7-enoyl-sn-glycerol 3-phosphate -> 1,2-Diacyl-sn-glycerol (ditetradec-7-enoyl, n-C14:1) + Phosphate in the periplasm. Phosphatidate phosphatase (periplasmic, n-C14:1), encoded by pgpB.
- H2O + 1,2-ditetradec-7-enoyl-sn-glycerol 3-phosphate -> 2-tetradec-7-enoyl-sn-glycerol 3-phosphate + Tetradecenoate (n-C14:1) in the periplasm. Phospholipase A1 (phosphatidate, n-C14:1) (periplasm) (EC 3.1.1.32), no gene assigned.
- 2 Phosphatidylglycerol (dihexadecanoyl, n-C16:0) <-> Cardiolipin (tetrahexadecanoyl, n-C16:0) + Glycerol in the periplasm. Cardiolipin synthase (periplasmic, n-C16:0), encoded by cls.
- Cardiolipin (tetrahexadecanoyl, n-C16:0) + H2O -> H+ + 1,2-dihexadecanoyl-sn-glycerol 3-phosphate + Phosphatidylglycerol (dihexadecanoyl, n-C16:0) in the periplasm. Cardiolipin hydrolase (periplasm, n-C16:0), no gene assigned.
- H2O + 1,2-dihexadecanoyl-sn-glycerol 3-phosphate -> 1,2-Diacyl-sn-glycerol (dihexadecanoyl, n-C16:0) + Phosphate in the periplasm. Phosphatidate phosphatase (periplasmic, n-C16:0) (EC 3.1.3.4), encoded by pgpB.
- H2O + Phosphatidylglycerol (dihexadecanoyl, n-C16:0) -> 1-Acyl-sn-glycero-3-phosphoglycerol (n-C16:0) + H+ + Hexadecanoate (n-C16:0) in the periplasm. Phospholipase A2 (phosphatidylglycerol, n-C16:0) (periplasm), no gene assigned.
- 1-Acyl-sn-glycero-3-phosphoglycerol (n-C16:0) + H2O -> Glycerophosphoglycerol + H+ + Hexadecanoate (n-C16:0) in the periplasm. Lysophospholipase L1 (2-acylglycerophosphoglycerol, n-C16:0) (periplasm), no gene assigned.
- 2 Phosphatidylglycerol (dihexadec-9-enoyl, n-C16:1) <-> Cardiolipin (tetrahexadec-9-enoyl, n-C16:1) + Glycerol in the periplasm. Cardiolipin synthase (periplasmic, n-C16:1), encoded by cls.
- Cardiolipin (tetrahexadec-9-enoyl, n-C16:1) + H2O -> H+ + 1,2-dihexadec-9-enoyl-sn-glycerol 3-phosphate + Phosphatidylglycerol (dihexadec-9-enoyl, n-C16:1) in the periplasm. Cardiolipin hydrolase (periplasm, n-C16:1), no gene assigned.
- H2O + 1,2-dihexadec-9-enoyl-sn-glycerol 3-phosphate -> 1,2-Diacyl-sn-glycerol (dihexadec-9-enoyl, n-C16:1) + Phosphate in the periplasm. Phosphatidate phosphatase (periplasmic, n-C16:1), encoded by pgpB.
- H2O + 1,2-dihexadec-9-enoyl-sn-glycerol 3-phosphate -> 2-hexadec-9-enoyl-sn-glycerol 3-phosphate + Hexadecenoate (n-C16:1) in the periplasm. Phospholipase A1 (phosphatidate, n-C16:1) (periplasm), no gene assigned.
- 2 Phosphatidylglycerol (dioctadecanoyl, n-C18:0) <-> Cardiolipin (tetraoctadecanoyl, n-C18:0) + Glycerol in the periplasm. Cardiolipin synthase (periplasmic, n-C18:0), encoded by cls.
- Cardiolipin (tetraoctadecanoyl, n-C18:0) + H2O -> H+ + 1,2-dioctadecanoyl-sn-glycerol 3-phosphate + Phosphatidylglycerol (dioctadecanoyl, n-C18:0) in the periplasm. Cardiolipin hydrolase (periplasm, n-C18:0), no gene assigned.
- H2O + 1,2-dioctadecanoyl-sn-glycerol 3-phosphate -> 1,2-Diacyl-sn-glycerol (dioctadecanoyl, n-C18:0) + Phosphate in the periplasm. Phosphatidate phosphatase (periplasmic, n-C18:0), encoded by pgpB.
- H2O + Phosphatidylglycerol (dioctadecanoyl, n-C18:0) -> 1-Acyl-sn-glycero-3-phosphoglycerol (n-C18:0) + H+ + Octadecanoate (n-C18:0) in the periplasm. Phospholipase A2 (phosphatidylglycerol, n-C18:0) (periplasm), no gene assigned.
- 1-Acyl-sn-glycero-3-phosphoglycerol (n-C18:0) + H2O -> Glycerophosphoglycerol + H+ + Octadecanoate (n-C18:0) in the periplasm. Lysophospholipase L1 (2-acylglycerophosphoglycerol, n-C18:0) (periplasm), no gene assigned.
- 2 Phosphatidylglycerol (dioctadec-11-enoyl, n-C18:1) <-> Cardiolipin (tetraoctadec-11-enoyl, n-C18:1) + Glycerol in the periplasm. Cardiolipin synthase (periplasmic, n-C18:1), encoded by cls.
- Cardiolipin (tetraoctadec-11-enoyl, n-C18:1) + H2O -> H+ + 1,2-dioctadec-11-enoyl-sn-glycerol 3-phosphate + Phosphatidylglycerol (dioctadec-11-enoyl, n-C18:1) in the periplasm. Cardiolipin hydrolase (periplasm, n-C18:1), no gene assigned.
- H2O + 1,2-dioctadec-11-enoyl-sn-glycerol 3-phosphate -> 1,2-Diacyl-sn-glycerol (dioctadec-11-enoyl, n-C18:1) + Phosphate in the periplasm. Phosphatidate phosphatase (periplasmic, n-C18:1), encoded by pgpB.
- H2O + Phosphatidylglycerol (dioctadec-11-enoyl, n-C18:1) -> 1-Acyl-sn-glycero-3-phosphoglycerol (n-C18:1) + H+ + Octadecenoate (n-C18:1) in the periplasm. Phospholipase A2 (phosphatidylglycerol, n-C18:1) (periplasm), no gene assigned.
- 1-Acyl-sn-glycero-3-phosphoglycerol (n-C18:1) + H2O -> Glycerophosphoglycerol + H+ + Octadecenoate (n-C18:1) in the periplasm. Lysophospholipase L1 (2-acylglycerophosphoglycerol, n-C18:1) (periplasm), no gene assigned.
- H2O + Phosphatidylglycerophosphate (ditetradecanoyl, n-C14:0) -> Phosphatidylglycerol (ditetradecanoyl, n-C14:0) + Phosphate in the periplasm. Phosphatidylglycerol phosphate phosphatase (periplasm, n-C14:0), encoded by pgpB or pgpA.
- H2O + Phosphatidylglycerophosphate (ditetradec-7-enoyl, n-C14:1) -> Phosphatidylglycerol (ditetradec-7-enoyl, n-C14:1) + Phosphate in the periplasm. Phosphatidylglycerol phosphate phosphatase (periplasm, n-C14:1), encoded by pgpB or pgpA.
- H2O + Phosphatidylglycerophosphate (dihexadecanoyl, n-C16:0) -> Phosphatidylglycerol (dihexadecanoyl, n-C16:0) + Phosphate in the periplasm. Phosphatidylglycerol phosphate phosphatase (periplasm, n-C16:0) (EC 3.1.3.27), encoded by pgpB or pgpA.
- H2O + Phosphatidylglycerophosphate (dihexadec-9-enoyl, n-C16:1) -> Phosphatidylglycerol (dihexadec-9-enoyl, n-C16:1) + Phosphate in the periplasm. Phosphatidylglycerol phosphate phosphatase (periplasm, n-C16:1) (EC 3.1.3.27), encoded by pgpB or pgpA.
- H2O + Phosphatidylglycerophosphate (dioctadecanoyl, n-C18:0) -> Phosphatidylglycerol (dioctadecanoyl, n-C18:0) + Phosphate in the periplasm. Phosphatidylglycerol phosphate phosphatase (periplasm, n-C18:0) (EC 3.1.3.27), encoded by pgpB or pgpA.
- H2O + Phosphatidylglycerophosphate (dioctadec-11-enoyl, n-C18:1) -> Phosphatidylglycerol (dioctadec-11-enoyl, n-C18:1) + Phosphate in the periplasm. Phosphatidylglycerol phosphate phosphatase (periplasm, n-C18:1) (EC 3.1.3.27), encoded by pgpB or pgpA.
- H2O + Phosphatidylethanolamine (ditetradec-7-enoyl, n-C14:1) -> 2-Acyl-sn-glycero-3-phosphoethanolamine (n-C14:1) + H+ + Tetradecenoate (n-C14:1) in the periplasm. Phospholipase A1 (phosphatidylethanolamine, n-C14:1) (periplasm), no gene assigned.
- H2O + Phosphatidylethanolamine (didodecanoyl, n-C12:0) -> 1-Acyl-sn-glycero-3-phosphoethanolamine (n-C12:0) + Dodecanoate (n-C12:0) + H+ in the periplasm. Phospholipase A2 (phosphatidylethanolamine, n-C12:0) (periplasm), no gene assigned.
- 1-Acyl-sn-glycero-3-phosphoethanolamine (n-C12:0) + H2O -> Dodecanoate (n-C12:0) + Sn-Glycero-3-phosphoethanolamine + H+ in the periplasm. Lysophospholipase L1 (2-acylglycerophosphoethanolamine, n-C12:0) (periplasm), no gene assigned.
- Sn-Glycero-3-phosphoethanolamine + H2O -> Ethanolamine + Glycerol 3-phosphate + H+ in the periplasm. Glycerophosphodiester phosphodiesterase (Glycerophosphoethanolamine) (EC 3.1.4.46), no gene assigned.
- H2O + Phosphatidylethanolamine (ditetradecanoyl, n-C14:0) -> 1-Acyl-sn-glycero-3-phosphoethanolamine (n-C14:0) + H+ + Tetradecanoate (n-C14:0) in the periplasm. Phospholipase A2 (phosphatidylethanolamine, n-C14:0) (periplasm), no gene assigned.
- 1-Acyl-sn-glycero-3-phosphoethanolamine (n-C14:0) + H2O -> Sn-Glycero-3-phosphoethanolamine + H+ + Tetradecanoate (n-C14:0) in the periplasm. Lysophospholipase L1 (2-acylglycerophosphoethanolamine, n-C14:0) (periplasm), no gene assigned.
- H2O + Phosphatidylethanolamine (dihexadecanoyl, n-C16:0) -> 1-Acyl-sn-glycero-3-phosphoethanolamine (n-C16:0) + H+ + Hexadecanoate (n-C16:0) in the periplasm. Phospholipase A2 (phosphatidylethanolamine, n-C16:0) (periplasm), no gene assigned.
- 1-Acyl-sn-glycero-3-phosphoethanolamine (n-C16:0) + H2O -> Sn-Glycero-3-phosphoethanolamine + H+ + Hexadecanoate (n-C16:0) in the periplasm. Lysophospholipase L1 (2-acylglycerophosphoethanolamine, n-C16:0) (periplasm), no gene assigned.
- H2O + Phosphatidylethanolamine (dioctadecanoyl, n-C18:0) -> 1-Acyl-sn-glycero-3-phosphoethanolamine (n-C18:0) + H+ + Octadecanoate (n-C18:0) in the periplasm. Phospholipase A2 (phosphatidylethanolamine, n-C18:0) (periplasm), no gene assigned.
- 1-Acyl-sn-glycero-3-phosphoethanolamine (n-C18:0) + H2O -> Sn-Glycero-3-phosphoethanolamine + H+ + Octadecanoate (n-C18:0) in the periplasm. Lysophospholipase L1 (2-acylglycerophosphoethanolamine, n-C18:0) (periplasm), no gene assigned.

Genes: acpP, plsX, SYMBAF_RS02930, WP_082027031.1, WP_082026830.1, WP_082026924.1, cls, SYMBAF_RS14370, cdsA, plsB, gpsA, pgpB, pgpA, pgsA, asd, pssA